Pathway: Degradation of flavonoids - Dyella sp. GSA-30
KEGG pathway dyg00946
Organism: Dyella sp. GSA-30 (Prokaryotes > Bacteria > other Gammaproteobacteria > Dyella)
The steps and any description are KEGG's general ones. This genome's genes are matched to them by orthology.
Class: Metabolism > Biosynthesis of other secondary metabolites

Flavonoids are polyphenolic compounds with the C6-C3-C6 skeleton structure. Natural flavonoids, including their O-glycoside and C-glycoside forms, are synthesized as plant secondary metabolites and thus ubiquitously found in foods of plant origin. Because of the potential health benefits of dietary flavonoids, there has been much interest in characterizing the involvement of gut microbiome and identifying key metabolites and their interactions. For example, equol metabolized from soy products is known to have estrogenic activity.

[Reactions]
  Daidzin => Daidzein. Daidzin + H2O <=> Daidzein + beta-D-Glucose (R13051, EC 3.2.1.21). Catalysed by beta-glucosidase: DYGSA30_29270, celD (DYGSA30_31440), bglS (DYGSA30_32960); beta-glucosidase: DYGSA30_12600.
  Genistin => Genistein. Genistin + H2O <=> Genistein + beta-D-Glucose (R13052, EC 3.2.1.21). Catalysed by beta-glucosidase: DYGSA30_29270, celD, bglS; beta-glucosidase: DYGSA30_12600.
  Rutin => Isoquercitrin. Rutin + H2O <=> Isoquercitrin + beta-L-Rhamnose (R13063, EC 3.2.1.40). Catalysed by alpha-L-rhamnosidase: DYGSA30_04780.
  Isoquercitrin => Quercetin. Isoquercitrin + H2O <=> Quercetin + beta-D-Glucose (R13065, EC 3.2.1.21). Catalysed by beta-glucosidase: DYGSA30_29270, celD, bglS; beta-glucosidase: DYGSA30_12600.
  Naringin => Naringenin 7-O-beta-D-glucoside. Naringin + H2O <=> Naringenin 7-O-beta-D-glucoside + beta-L-Rhamnose (R13064, EC 3.2.1.40). Catalysed by alpha-L-rhamnosidase: DYGSA30_04780.
  Naringenin 7-O-beta-D-glucoside => Naringenin. Naringenin 7-O-beta-D-glucoside + H2O <=> Naringenin + beta-D-Glucose (R13081, EC 3.2.1.21). Catalysed by beta-glucosidase: DYGSA30_29270, celD, bglS; beta-glucosidase: DYGSA30_12600.

[Compounds on the reference map, across all species]
Oxaloacetate; Quercetin; Naringenin; 4-Hydroxyphenylacetate; Phloretin; Dihydrokaempferol; 3,4-Dihydroxyphenylacetate; Apigenin; Luteolin; Taxifolin; Phloretate; Phloroglucinol; Isoquercitrin; Rutin; Eriodictyol; Kaempferol; Genistein; Naringenin 7-O-beta-D-glucoside; Genistin; Naringin; Daidzein; Daidzin; 3,4-Dihydroxyphenylpropanoate; Puerarin; 4-Hydroxycinnamoylmethane; Equol; Dihydrogenistein; Alphitonin; Maesopsin; (R)-Dihydrodaidzein; (S)-Dihydrodaidzein; (3S,4R)-Tetrahydrodaidzein; O-Desmethylangolensin; 6'-Hydroxy-O-desmethylangolensin; 3-Hydroxyphloretin; 5,7,8-Trihydroxy-2-(4-hydroxyphenyl)-2,3-dihydro-4H-chromen-4-one; (2E,4E)-2,4-Dihydroxy-4-[6-(4-hydroxyphenyl)-2,4-dioxodihydro-2H-pyran-3(4H)-ylidene]but-2-enoate; 5-(4-Hydroxyphenyl)-3-oxovalero-delta-lactone; 5-Hydroxy-5-(4-hydroxyphenyl)-3-oxopentanoate; 4-Hydroxy-4-(4-hydroxyphenyl)-butan-2-one

[Related pathways]
  Citrate cycle (TCA cycle)
